Protein modification > targeting peptide maturation > endomembrane system > SPC endoplasmic signal peptidase complex > component SPCs2
Oryza sativa ssp. japonica, MapMan bin assignment (PLAZA 5.0)

Identifier: 18.11.1.1.3
Parent bin: Protein modification > targeting peptide maturation > endomembrane system > SPC endoplasmic signal peptidase complex

Genes assigned to this bin (2):
- LOC4329702 (signal peptidase complex subunit 2)
- LOC4335967 (signal peptidase complex subunit 2)
